Organism: Oryza sativa Kitaake
Source: MapMan bin assignment (PLAZA 5.0)

Genes assigned to this bin (2):
- OsKitaake06g085000
- OsKitaake02g336000

MapMan bin: Carbohydrate metabolism > plastidial glycolysis > phosphoglycerate mutase
Identifier: 3.12.6
Parent bin: Carbohydrate metabolism > plastidial glycolysis
